A KEGG organism pathway
Organism: Aythya fuligula (tufted duck) (Eukaryotes > Animals > Birds > Anseriformes)
Genes are placed on KEGG's reference pathway by orthology. The organism may not use every step.

Reaction sequence 1 (genes listed for only part of it)
1. Dolichyl phosphate D-mannose + [Protein]-L-serine => (Man)1 (Ser/Thr)1. Dolichyl phosphate D-mannose + [Protein]-L-serine <=> Dolichyl phosphate + G13027 (R07620, EC 2.4.1.109). Catalysed by dolichyl-phosphate-mannose-protein mannosyltransferase: POMT2 (116489748), POMT1 (116496985).
2. (Man)1 (Ser/Thr)1 => (GlcNAc)1 (Man)1 (Ser/Thr)1. UDP-N-acetyl-D-glucosamine + G13027 <=> UDP + G13087 (R11407, EC 2.4.1.312). Catalysed by protein O-mannose beta-1,4-N-acetylglucosaminyltransferase: POMGNT2 (116485927).
3. (GlcNAc)1 (Man)1 (Ser/Thr)1 => O-mannose core M3. G13087 + UDP-N-acetyl-D-galactosamine <=> O-mannose core M3 + UDP (R12292, EC 2.4.1.313). Catalysed by beta-1,3-N-acetylgalactosaminyltransferase 2: B3GALNT2 (116487155).
4. O-mannose core M3 => Phospho-core M3. O-mannose core M3 + ATP <=> Phospho-core M3 + ADP (R12293, EC 2.7.1.183). Catalysed by glycoprotein-mannosyl O6-kinase: POMK (116489168).
5. New starting compound: CTP + D-Ribitol 5-phosphate => CDP-ribitol. CTP + D-Ribitol 5-phosphate <=> Diphosphate + CDP-ribitol (R02921, EC 2.7.7.40). Catalysed by D-ribitol-5-phosphate cytidylyltransferase: CRPPA (116485531).
6. CDP-ribitol + Phospho-core M3 => (GalNAc)1 (GlcNAc)1 (Man)1 (Rib-ol)1 (P)2 (Ser/Thr)1. Phospho-core M3 + CDP-ribitol <=> G13093 + CMP (R12294, EC 2.7.8.-). Catalysed by fukutin: FKTN (116501061).
7. (GalNAc)1 (GlcNAc)1 (Man)1 (Rib-ol)1 (P)2 (Ser/Thr)1 => (GalNAc)1 (GlcNAc)1 (Man)1 (Rib-ol)2 (P)3 (Ser/Thr)1. Reaction R12295. No gene is listed for this step.
8. (GalNAc)1 (GlcNAc)1 (Man)1 (Rib-ol)2 (P)3 (Ser/Thr)1 => (GalNAc)1 (GlcNAc)1 (Man)1 (Rib-ol)2 (Xyl)1 (P)3 (Ser/Thr)1. UDP-D-xylose + G13094 <=> UDP + G13095 (R12244, EC 2.4.2.61). Catalysed by alpha-dystroglycan beta1,4-xylosyltransferase: RXYLT1 (116501929).
9. (GalNAc)1 (GlcNAc)1 (Man)1 (Rib-ol)2 (Xyl)1 (P)3 (Ser/Thr)1 => (GalNAc)1 (GlcA)1 (GlcNAc)1 (Man)1 (Rib-ol)2 (Xyl)1 (P)3 (Ser/Thr)1. Reaction R12296. No gene is listed for this step.
10. (GalNAc)1 (GlcA)1 (GlcNAc)1 (Man)1 (Rib-ol)2 (Xyl)1 (P)3 (Ser/Thr)1 => (GalNAc)1 (GlcA)1 (GlcNAc)1 (Man)1 (Rib-ol)2 (Xyl)2 (P)3 (Ser/Thr)1. G13096 + UDP-D-xylose <=> G13097 + UDP (R12297, EC 2.4.2.-). Catalysed by glycosyltransferase-like protein LARGE: LARGE1 (116497491), LARGE2 (116489893).
11. (GalNAc)1 (GlcA)1 (GlcNAc)1 (Man)1 (Rib-ol)2 (Xyl)2 (P)3 (Ser/Thr)1 => (GalNAc)1 (GlcA)2 (GlcNAc)1 (Man)1 (Rib-ol)2 (Xyl)2 (P)3 (Ser/Thr)1. G13097 + UDP-D-glucuronate <=> G13098 + UDP (R12298, EC 2.4.1.-). Catalysed by glycosyltransferase-like protein LARGE: LARGE1, LARGE2.

Further reactions
(Man)1 (Ser/Thr)1 => (GlcNAc)1 (Man)1 (Ser/Thr)1. UDP-N-acetyl-D-glucosamine + G13027 <=> UDP + G13026 (R07619, EC 2.4.1.-). Catalysed by beta-1,2-N-acetylglucosaminyltransferase: POMGNT1 (116491727).
(GlcNAc)1 (Man)1 (Ser/Thr)1 => (GlcNAc)2 (Man)1 (Ser/Thr)1. UDP-N-acetyl-D-glucosamine + G13026 <=> UDP + G13028 (R07621, EC 2.4.1.-). Catalysed by mannosyl alpha-1,6-glycoprotein beta-1,6-N-acetyl-glucosaminyltransferase, isozyme B: MGAT5B (116496639).

Other genes on the map
B4GALT1 (116500363): beta-1,4-galactosyltransferase 1 [K07966; EC 2.4.1.22, 2.4.1.90, 2.4.1.38, 2.4.1.-]
B4GALT2 (116492193): beta-1,4-galactosyltransferase 2 [K07967; EC 2.4.1.22, 2.4.1.90, 2.4.1.38, 2.4.1.-]
B4GALT3 (116496696): beta-1,4-galactosyltransferase 3 isoform X1 [K07968; EC 2.4.1.90, 2.4.1.38, 2.4.1.-]
ST3GAL3 (116492133): CMP-N-acetylneuraminate-beta-1,4-galactoside alpha-2,3-sialyltransferase isoform X1 [K00781; EC 2.4.3.6]
B3GAT1 (116497824): galactosylgalactosylxylosylprotein 3-beta-glucuronosyltransferase 1 isoform X1 [K00735; EC 2.4.1.135]
116493379: galactosylgalactosylxylosylprotein 3-beta-glucuronosyltransferase 1-like [K00735; EC 2.4.1.135]
B3GAT2 (116487311): galactosylgalactosylxylosylprotein 3-beta-glucuronosyltransferase 2 [K10157; EC 2.4.1.135]
CHST10 (116493203): carbohydrate sulfotransferase 10 isoform X1 [K09674; EC 2.8.2.-]
FUT9 (116487092): alpha-(1,3)-fucosyltransferase 9 [K03663; EC 2.4.1.152]
FUT4 (116501884): alpha-(1,3)-fucosyltransferase 4 [K07632; EC 2.4.1.-]

Name of this pathway: Mannose type O-glycan biosynthesis - Aythya fuligula (tufted duck)
KEGG pathway aful00515
Class: Metabolism > Glycan biosynthesis and metabolism
